Pathway: Influenza A - Numenius arquata (Eurasian curlew)
KEGG pathway narq05164
Organism: Numenius arquata (Eurasian curlew) (Eukaryotes > Animals > Birds > other Neoaves)
Genes are placed on KEGG's reference pathway by orthology. The organism may not use every step.
Only part of this genome's gene assignments is listed here.
Class: Human Diseases > Infectious disease: viral

Interactions and regulation (reference wiring, genes placed by orthology)
* TRIM25 activates RIGI by ubiquitination.
* CHUK/IKBKB phosphorylates NFKBIA.
* NFKBIA dissociates from NFKB1.
* NFKB1 induces expression of 141475718 [IL1B], IL12B/141464589 [IL12B] and 141473381 [CCL5].
* MYD88 activates IRAK4.
* IRAK4 activates CHUK/IKBKB and CHUK.
* TRAF3 activates TBK1.
* IFNG activates IFNGR1.
* IFNGR1 binds JAK1/JAK2.
* JAK1/JAK2 activates STAT1 by phosphorylation.
* JAK1 activates STAT1 by phosphorylation.
* SOCS3 inhibits STAT1.
* PIK3R3 group (PIK3R3, PIK3R2, PIK3R1, PIK3CB, PIK3CA, PIK3CD) activates Phosphatidylinositol-3,4,5-trisphosphate.
* Phosphatidylinositol-3,4,5-trisphosphate activates AKT1/AKT3.
* RSAD2 inhibits FDPS.
* BID activates BAK1.
* BAK1 activates CYCS/141463411 [CYC].
* CYCS/141463411 [CYC] activates CASP9.
* CASP9 activates CASP3.
* APAF1 activates CASP9.
* PRKCA indirectly activates RAF1.
* RAF1 activates MAP2K1/MAP2K2 by phosphorylation.
* MAP2K1/MAP2K2 activates MAPK1 by phosphorylation.

Genes
* FDPS (141476033): farnesyl diphosphate synthase [K00787; EC 2.5.1.1, 2.5.1.10]
* PIK3CB (141468285): phosphatidylinositol-4,5-bisphosphate 3-kinase catalytic subunit alpha/beta/delta [K00922; EC 2.7.1.153]
* PIK3CA (141468366): phosphatidylinositol-4,5-bisphosphate 3-kinase catalytic subunit alpha/beta/delta [K00922; EC 2.7.1.153]
* PIK3CD (141473907): phosphatidylinositol-4,5-bisphosphate 3-kinase catalytic subunit alpha/beta/delta [K00922; EC 2.7.1.153]
* RNASEL (141467779): ribonuclease L [K01165]
* APAF1 (141462489): apoptotic protease-activating factor [K02084]
* CDK4 (141477701): cyclin-dependent kinase 4 [K02089; EC 2.7.11.22]
* CDK6 (141466890): cyclin-dependent kinase 6 [K02091; EC 2.7.11.22]
* CASP3 (141469206): caspase 3 [K02187; EC 3.4.22.56]
* FADD (141466051): FAS-associated death domain protein [K02373]
* NFKB1 (141464278): nuclear factor NF-kappa-B p105 subunit [K02580]
* PIK3R3 (141467954): phosphoinositide-3-kinase regulatory subunit alpha/beta/delta [K02649]
* PIK3R2 (141475320): phosphoinositide-3-kinase regulatory subunit alpha/beta/delta [K02649]
* PIK3R1 (141477471): phosphoinositide-3-kinase regulatory subunit alpha/beta/delta [K02649]
* PRKCA (141473021): classical protein kinase C alpha type [K02677; EC 2.7.11.13]
* TNFRSF1A (141469528): tumor necrosis factor receptor superfamily member 1A [K03158]
* TRADD (141467270): tumor necrosis factor receptor type 1-associated DEATH domain protein [K03171]
* TRAF3 (141465508): TNF receptor-associated factor 3 [K03174]
* EIF2S1 (141465450): translation initiation factor 2 subunit 1 [K03237]
* RAF1 (141467178): RAF proto-oncogene serine/threonine-protein kinase [K04366; EC 2.7.11.1]
* MAP2K1 (141470484): mitogen-activated protein kinase kinase 1 [K04368; EC 2.7.12.2]
* MAP2K2 (141475361): mitogen-activated protein kinase kinase 2 [K04369; EC 2.7.12.2]
* MAPK1 (141472693): mitogen-activated protein kinase 1/3 [K04371; EC 2.7.11.24]
* FASLG (141467819): tumor necrosis factor ligand superfamily member 6 [K04389]
* CASP9 (141474039): caspase 9 [K04399; EC 3.4.22.62]
* JAK2 (141477593): Janus kinase 2 [K04447; EC 2.7.10.2]
* AKT1 (141466221): RAC serine/threonine-protein kinase [K04456; EC 2.7.11.1]
* AKT3 (141479015): RAC serine/threonine-protein kinase [K04456; EC 2.7.11.1]
* CHUK (141469643): inhibitor of nuclear factor kappa-B kinase subunit alpha [K04467; EC 2.7.11.10]
* EP300 (141462463): E1A/CREB-binding protein [K04498; EC 2.3.1.48]
* CREBBP (141471790): E1A/CREB-binding protein [K04498; EC 2.3.1.48]
* 141475718: interleukin 1 beta [K04519]
* IFNG (141479241): interferon gamma [K04687]
* SOCS3 (141472993): suppressor of cytokine signaling 3 [K04696]
* TNFSF10 (141468399): tumor necrosis factor ligand superfamily member 10 [K04721]
* BID (141479481): BH3 interacting domain death agonist [K04726]
* MYD88 (141470904): myeloid differentiation primary response protein MyD88 [K04729]
* IRAK4 (141479325): interleukin-1 receptor-associated kinase 4 [K04733; EC 2.7.11.1]
* NFKBIA (141465816): NF-kappa-B inhibitor alpha [K04734]
* IFNGR1 (141479742): interferon gamma receptor 1 [K05132]
* TLR3 (141469199): toll-like receptor 3 [K05401]
* TBK1 (141478155): TANK-binding kinase 1 [K05410; EC 2.7.11.10]
* 141464589: interleukin 12B [K05425]
* IL12B (141470438): interleukin 12B [K05425]
* IL18 (141474485): interleukin 18 [K05482]
* 141470539: actin beta/gamma 1 [K05692]
* ACTB (141471865): actin beta/gamma 1 [K05692]
* ACTG1 (141472924): actin beta/gamma 1 [K05692]
* VDAC1 (141469733): voltage-dependent anion channel protein 1 [K05862]
* SLC25A5 (141464487): solute carrier family 25 (mitochondrial adenine nucleotide translocator), member 4/5/6/31 [K05863]
* SLC25A4 (141469630): solute carrier family 25 (mitochondrial adenine nucleotide translocator), member 4/5/6/31 [K05863]
* SLC25A6 (141472369): solute carrier family 25 (mitochondrial adenine nucleotide translocator), member 4/5/6/31 [K05863]
* IKBKB (141475635): inhibitor of nuclear factor kappa-B kinase subunit beta [K07209; EC 2.7.11.10]
* RAB11A (141470055): Ras-related protein Rab-11A [K07904]
* 141475905: Ras-related protein Rab-11A [K07904]
* CIITA (141471769): MHC class II transactivator [K08060; EC 2.7.11.1]
* 141463411: cytochrome c [K08738]
* CYCS (141466863): cytochrome c [K08738]
* DNAJC3 (141476664): DnaJ homolog subfamily C member 3 [K09523]
* TMPRSS2 (141479075): transmembrane protease serine 2 [K09633; EC 3.4.21.122]
* TMPRSS4 (141474495): transmembrane protease serine 4 [K09635; EC 3.4.21.-]
* CCND3 (141475106): G1/S-specific cyclin-D3 [K10152]
* TRIM25 (141472811): tripartite motif-containing protein 25 [K10652; EC 2.3.2.27]
* JAK1 (141467519): Janus kinase 1 [K11217; EC 2.7.10.2]
* STAT1 (141462860): signal transducer and activator of transcription 1 [K11220]
* 141473381: C-C motif chemokine 5 [K12499]
* RIGI (141476927): ATP-dependent RNA helicase DDX58 [K12646; EC 5.6.2.6]
* IFIH1 (141462775): interferon-induced helicase C domain-containing protein 1 [K12647; EC 5.6.2.6]
* NLRX1 (141474477): NLR family member X1 [K12653]
* ADAR (141475940): double-stranded RNA-specific adenosine deaminase [K12968; EC 3.5.4.37]
* BAK1 (141475214): Bcl-2 homologous antagonist/killer [K14021]
* NXT2 (141464577): NTF2-related export protein 1/2 [K14285]
* XPO1 (141466924): exportin-1 [K14290]
* RAE1 (141470831): mRNA export factor [K14298]
* PABPN1L (141471493): polyadenylate-binding protein 2 [K14396]
* CPSF4 (141472037): cleavage and polyadenylation specificity factor subunit 4 [K14404]
* 141479447: interferon-induced GTP-binding protein Mx [K14754]
* KPNA5 (141466792): importin subunit alpha-6/7 [K15042]
* KPNA6 (141474243): importin subunit alpha-6/7 [K15042]
* KPNA7 (141471637): importin subunit alpha-1/8 [K15043]
* KPNA2 (141472736): importin subunit alpha-1/8 [K15043]
* RSAD2 (141468669): radical S-adenosyl methionine domain-containing protein 2 [K15045]
* PRKCB (141471952): classical protein kinase C beta type [K19662; EC 2.7.11.13]
* KPNA1 (141471082): importin subunit alpha-5 [K23940]
